HS-GAG degradation

Organism: Bos taurus
Source: Reactome R-BTA-2024096; GO: heparan sulfate proteoglycan catabolic process (GO:0030200)

Inferred computationally, by protein orthology, from the curated human pathway; names of forms and residue numbers follow that pathway's proteins.

Part of: Heparan sulfate/heparin (HS-GAG) metabolism

References, PMID: 15647514

Steps, following the curated links (steps without a link are placed after those that make their inputs):

(1) proHPSE binds SDC1
Inputs: HPSE [extracellular region] + HS(6)-SDC1 [plasma membrane]
Outputs: proHPSE:SDC1 [plasma membrane]
Where:
  HS(6)-SDC1: with O-xylosyl-L-serine
  proHPSE:SDC1 = complex of HS(6)-SDC1, HPSE
References, PMID: 24788042, 20576607
Follows, from another pathway: Some HSPGs are secreted to the plasma membrane (in HS-GAG biosynthesis)
Leads to: step 2

(2) proHPSE:SDC1 is delivered to lysosomes
Inputs: proHPSE:SDC1 [plasma membrane]
Outputs: proHPSE:SDC1 [lysosomal lumen]
References, PMID: 24788042
Leads to: step 3

(3) proHPSE dissociates from HS(6)-SDC1
Inputs: proHPSE:SDC1
Outputs: HS(6)-SDC1 + HPSE
Takes place in: lysosomal lumen
References, PMID: 24788042
Leads to: step 5

(4) HS-GAGs translocate to the lysosome for degradation
Inputs: HS/HPIN-PGs [plasma membrane]
Outputs: HS/HPIN-PGs [lysosomal lumen]
Negative regulators: HPSE2:HS/HPIN-PGs [plasma membrane]
Where:
  HS/HPIN-PGs = any of HS(6)-AGRN, HS(6)-GPC1, HS(6)-GPC2, HS(6)-GPC3, HS(6)-GPC4, HS(6)-GPC5, HS(6)-SDC1, HS(6)-SDC2, A0A3Q1N5R3 {O-xylosyl-L-serine}, HS(6)-SDC4
  HS(6)-AGRN: with O-xylosyl-L-serine
  HS(6)-GPC1: with O-xylosyl-L-serine
  HS(6)-GPC2: with O-xylosyl-L-serine
  HS(6)-GPC3: with O-xylosyl-L-serine
  HS(6)-GPC4: with O-xylosyl-L-serine
  HS(6)-GPC5: with O-xylosyl-L-serine
  HS(6)-SDC2: with O-xylosyl-L-serine
  HS(6)-SDC4: with O-xylosyl-L-serine
  HPSE2:HS/HPIN-PGs = complex of HPSE2(1-592), HS/HPIN-PGs
References, PMID: 15647514, 20576607
Follows, from another pathway: Some HSPGs are secreted to the plasma membrane (in HS-GAG biosynthesis)
Leads to: step 5

(5) Heparanase (HPSE) cleaves heparan sulfate from its proteoglycan (lysosome)
Inputs: H2O [lysosomal lumen] + HS/HPIN-PGs [lysosomal lumen]
Outputs: GlcA-Gal-Gal-Xyl-HS proteins [Golgi lumen] + Heparan sulfate chain(1) [lysosomal lumen]
Enzyme or catalyst: HPSE dimer [lysosomal lumen], heparanase activity (EC 3.2.1.166)
Where:
  GlcA-Gal-Gal-Xyl-HS proteins = any of GlcA-Gal-Gal-Xyl-AGRN, GlcA-Gal-Gal-Xyl-GPC1, GlcA-Gal-Gal-Xyl-GPC2, GlcA-Gal-Gal-Xyl-GPC3, GlcA-Gal-Gal-Xyl-GPC4, GlcA-Gal-Gal-Xyl-GPC5, GlcA-Gal-Gal-Xyl-SDC1, GlcA-Gal-Gal-Xyl-SDC2, GlcA-Gal-Gal-Xyl-SDC3 homologue A0A3Q1N5R3, GlcA-Gal-Gal-Xyl-SDC4
  GlcA-Gal-Gal-Xyl-AGRN: with O-xylosyl-L-serine
  GlcA-Gal-Gal-Xyl-GPC1: with O-xylosyl-L-serine
  GlcA-Gal-Gal-Xyl-GPC2: with O-xylosyl-L-serine
  GlcA-Gal-Gal-Xyl-GPC3: with O-xylosyl-L-serine
  GlcA-Gal-Gal-Xyl-GPC4: with O-xylosyl-L-serine
  GlcA-Gal-Gal-Xyl-GPC5: with O-xylosyl-L-serine
  GlcA-Gal-Gal-Xyl-SDC1: with O-xylosyl-L-serine
  GlcA-Gal-Gal-Xyl-SDC2: with O-xylosyl-L-serine
  GlcA-Gal-Gal-Xyl-SDC3 homologue A0A3Q1N5R3: with O-xylosyl-L-serine
  GlcA-Gal-Gal-Xyl-SDC4: with O-xylosyl-L-serine
  Heparan sulfate chain(1) = beta-D-IdoA-(1->4)-alpha-D-GlcNS6S-(1->4)-beta-D-IdoA2S-(1->4)-alpha-D-GlcNS3S-(1->4)-beta-D-GlcA-(1->3)-beta-D-Gal-(1->3)-beta-D-Gal-(1->4)-beta-D-Xyl(8-)
  HPSE dimer = complex of HPSE(158-543), HPSE(36-109)
References, PMID: 12927802, 12441129, 12213822, 10446189
Leads to: step 6

(6) IDUA cleaves iduronate from HS chain
Inputs: H2O + Heparan sulfate chain(1)
Outputs: Heparan sulfate chain(2) + L-Iduronic acid
Takes place in: lysosomal lumen
Enzyme or catalyst: IDUA, L-iduronidase activity (EC 3.2.1.76)
Where:
  Heparan sulfate chain(2) = alpha-D-GlcNS6S-(1->4)-beta-D-IdoA2S-(1->4)-alpha-D-GlcNS3S-(1->4)-beta-D-GlcA-(1->3)-beta-D-Gal-(1->3)-beta-D-Gal-(1->4)-beta-D-Xyl-yl group
  L-Iduronic acid = aldehydo-L-iduronate
References, PMID: 10466419, 1946389
Leads to: step 7

(7) SGSH hydrolyses Heparan sulfate chain(2)
Inputs: 2 H2O + Heparan sulfate chain(2)
Outputs: 2 SO4(2-) + Heparan sulfate chain(3)
Takes place in: lysosomal lumen
Enzyme or catalyst: SGSH:Ca2+, N-sulfoglucosamine sulfohydrolase activity (EC 3.10.1.1)
Where:
  SO4(2-) = sulfate
  Heparan sulfate chain(3) = alpha-D-GlcN-(1->4)-beta-D-IdoA2S-(1->4)-alpha-D-GlcNS3S-(1->4)-beta-D-GlcA-(1->3)-beta-D-Gal-(1->3)-beta-D-Gal-(1->4)-beta-D-Xyl-yl group
  SGSH:Ca2+ = complex of SGSH, Ca2+
References, PMID: 7493035, 9285796
Leads to: step 8

(8) HGSNAT oligomer acetylates Heparan sulfate chain(3)
Inputs: Ac-CoA [cytosol] + Heparan sulfate chain(3) [lysosomal lumen]
Outputs: H+ [lysosomal lumen] + CoA-SH [cytosol] + Heparan sulfate chain(4) [lysosomal lumen]
Enzyme or catalyst: HGSNAT oligomer [lysosomal membrane], heparan-alpha-glucosaminide N-acetyltransferase activity (EC 2.3.1.78)
Where:
  Ac-CoA = acetyl-CoA(4-)
  CoA-SH = coenzyme A(4-)
  Heparan sulfate chain(4) = alpha-D-GlcNAc-(1->4)-beta-D-IdoA2S-(1->4)-alpha-D-GlcNS3S-(1->4)-beta-D-GlcA-(1->3)-beta-D-Gal-(1->3)-beta-D-Gal-(1->4)-beta-D-Xyl-yl group
References, PMID: 17033958, 16960811, 20650889
Leads to: step 9

(9) NAGLU hydrolyses Heparan sulfate chain(4)
Inputs: H2O + Heparan sulfate chain(4)
Outputs: GlcNAc + IdoA2S-GlcNS3S- group
Takes place in: lysosomal lumen
Enzyme or catalyst: NAGLU(59-743) homologue A0A3Q1LN81, alpha-N-acetylglucosaminidase activity (EC 3.2.1.50)
Where:
  GlcNAc = aldehydo-N-acetyl-D-glucosamine
  IdoA2S-GlcNS3S- group = beta-D-IdoA2S-(1->4)-alpha-D-GlcNS3S-(1->4)-beta-D-GlcA-(1->3)-beta-D-Gal-(1->3)-beta-D-Gal-(1->4)-beta-D-Xyl-yl group
References, PMID: 8776591, 16151907
Leads to: step 10

(10) IDS hydrolyses Heparan sulfate chain(5)
Inputs: H2O + IdoA2S-GlcNS3S- group
Outputs: SO4(2-) + IdoA-GlcNS3S- group
Takes place in: lysosomal lumen
Enzyme or catalyst: IDS dimer, iduronate-2-sulfatase activity (EC 3.1.6.13)
Where:
  IdoA-GlcNS3S- group = beta-D-IdoA-(1->4)-alpha-D-GlcNS3S-(1->4)-beta-D-GlcA-(1->3)-beta-D-Gal-(1->3)-beta-D-Gal-(1->4)-beta-D-Xyl-yl group
  IDS dimer = complex of 2 Ca2+, IDS(34-455), IDS(456-550)
References, PMID: 2122463
Leads to: step 11

(11) IDUA hydrolyses Heparan sulfate chain(6)
Inputs: H2O + IdoA-GlcNS3S- group
Outputs: GlcNS3S- group + L-Iduronic acid
Takes place in: lysosomal lumen
Enzyme or catalyst: IDUA, L-iduronidase activity (EC 3.2.1.76)
Where:
  GlcNS3S- group = alpha-D-GlcNS3S-(1->4)-beta-D-GlcA-(1->3)-beta-D-Gal-(1->3)-beta-D-Gal-(1->4)-beta-D-Xyl-yl group
References, PMID: 10466419, 1946389
Leads to: step 12

(12) SGSH hydrolyses Heparan sulfate chain(7)
Inputs: 2 H2O + GlcNS3S- group
Outputs: 2 SO4(2-) + GlcN- group
Takes place in: lysosomal lumen
Enzyme or catalyst: SGSH:Ca2+, N-sulfoglucosamine sulfohydrolase activity (EC 3.10.1.1)
Where:
  GlcN- group = alpha-D-GlcN-(1->4)-beta-D-GlcA-(1->3)-beta-D-Gal-(1->3)-beta-D-Gal-(1->4)-beta-D-Xyl-yl group
References, PMID: 7493035, 9285796
Leads to: step 13

(13) HGSNAT oligomer acetylates Heparan chain(1)
Inputs: Ac-CoA [cytosol] + GlcN- group [lysosomal lumen]
Outputs: H+ [lysosomal lumen] + CoA-SH [cytosol] + GlcNAc- group [lysosomal lumen]
Enzyme or catalyst: HGSNAT oligomer [lysosomal membrane], heparan-alpha-glucosaminide N-acetyltransferase activity (EC 2.3.1.78)
Where:
  GlcNAc- group = alpha-D-GlcNAc-(1->4)-beta-D-GlcA-(1->3)-beta-D-Gal-(1->3)-beta-D-Gal-(1->4)-beta-D-Xyl(1-)
References, PMID: 17033958, 16960811, 20650889
Leads to: step 14

(14) NAGLU hydrolyses heparan chain(2)
Inputs: H2O + GlcNAc- group
Outputs: GlcNAc + -R
Takes place in: lysosomal lumen
Enzyme or catalyst: NAGLU(59-743) homologue A0A3Q1LN81, alpha-N-acetylglucosaminidase activity (EC 3.2.1.50)
Where:
  -R = group
References, PMID: 8776591, 16151907
Leads on, in another pathway, to: GUSB tetramer hydrolyses CS/HS precursor (in CS/DS degradation)

(15) Heparanase 2 (HPSE2) binds heparan sulfate proteoglycans
Inputs: HS/HPIN-PGs + HPSE2(1-592)
Outputs: HPSE2:HS/HPIN-PGs
Takes place in: plasma membrane
Enzyme or catalyst: HPSE2(1-592), protein sequestering activity
References, PMID: 20560209, 20560210, 11027606, 20576607
Follows, from another pathway: Some HSPGs are secreted to the plasma membrane (in HS-GAG biosynthesis)

Members (16): A0A3Q1LN81, A0A3Q1N5R3, AGRN, GPC1, GPC2, GPC3, GPC4, GPC5, HPSE, HPSE2, IDS, IDUA, SDC1, SDC2, SDC4, SGSH